Pathway: Propanoate metabolism - Emydura macquarii macquarii (eastern short-necked turtle)
KEGG pathway emq00640
Organism: Emydura macquarii macquarii (eastern short-necked turtle) (Eukaryotes > Animals > Reptiles > Testudines)
Derived from the reference map by orthology, which does not show that the pathway is active here.
Only part of this genome's gene assignments is listed here.
Class: Metabolism > Carbohydrate metabolism

## Malonate semialdehyde pathway, propanoyl-CoA => acetyl-CoA (module M00013, partly present)
1. Propanoyl-CoA <=> Propenoyl-CoA. Propanoyl-CoA + Oxygen <=> Propenoyl-CoA + Hydrogen peroxide (R12356, EC 1.3.3.6). Catalysed by acyl-CoA oxidase: ACOX1 (137152719), ACOX3 (137160355).
2. Propenoyl-CoA <=> 3-Hydroxypropionyl-CoA. 3-Hydroxypropionyl-CoA <=> Propenoyl-CoA + H2O (R03045, EC 4.2.1.17). Catalysed by enoyl-CoA hydratase: ECHS1 (137147063); enoyl-CoA hydratase / 3-hydroxyacyl-CoA dehydrogenase / 3,2-trans-enoyl-CoA isomerase: EHHADH (137147064); enoyl-CoA hydratase / long-chain 3-hydroxyacyl-CoA dehydrogenase: HADHA (137154710).
3. 3-Hydroxypropionyl-CoA => 3-Hydroxypropanoate. 3-Hydroxypropanoate + CoA <=> 3-Hydroxypropionyl-CoA + H2O (R03158, EC 3.1.2.4). Catalysed by 3-hydroxyisobutyryl-CoA hydrolase: HIBCH (137153547).
4. 3-Hydroxypropanoate <=> 3-Oxopropanoate. Reaction R01608.
5. 3-Oxopropanoate => Acetyl-CoA. 3-Oxopropanoate + CoA + NAD+ <=> Acetyl-CoA + CO2 + NADH + H+ (R00705, EC 1.2.1.18, 1.2.1.27). Catalysed by malonate-semialdehyde dehydrogenase (acetylating) / methylmalonate-semialdehyde dehydrogenase: ALDH6A1 (137143629). Alternatively: 3-Oxopropanoate + CoA + NADP+ <=> Acetyl-CoA + CO2 + NADPH + H+ (R00706, EC 1.2.1.18). Catalysed by malonate-semialdehyde dehydrogenase (acetylating) / methylmalonate-semialdehyde dehydrogenase: ALDH6A1.

## Propanoyl-CoA metabolism, propanoyl-CoA => succinyl-CoA (module M00741, partly present)
1. Propanoyl-CoA => (S)-Methylmalonyl-CoA. ATP + Propanoyl-CoA + HCO3- <=> ADP + Orthophosphate + (S)-Methylmalonyl-CoA (R01859, EC 6.4.1.3). Catalysed by propionyl-CoA carboxylase alpha subunit: PCCA (137145867); propionyl-CoA carboxylase beta subunit: PCCB (137147074).
2. (S)-Methylmalonyl-CoA <=> (R)-Methylmalonyl-CoA. Reaction R02765.
3. (R)-Methylmalonyl-CoA <=> Succinyl-CoA (R00833, EC 5.4.99.2). Catalysed by methylmalonyl-CoA mutase: MMUT (137150896).

## Further reactions
Propanoyl-CoA <=> Propionyladenylate. Propionyladenylate + CoA <=> AMP + Propanoyl-CoA (R00926, EC 6.2.1.1, 6.2.1.17). Catalysed by acetyl-CoA synthetase: ACSS1 (137143253), 137143542, ACSS2 (137157227); propionyl-CoA synthetase: ACSS3 (137160903).
Propionyladenylate <=> Propanoate. ATP + Propanoate <=> Diphosphate + Propionyladenylate (R01354, EC 6.2.1.1, 6.2.1.17). Catalysed by acetyl-CoA synthetase: ACSS1, 137143542, ACSS2; propionyl-CoA synthetase: ACSS3.
Thiamin diphosphate + 2-Oxobutanoate => 2-(alpha-Hydroxypropyl)thiamine diphosphate. 2-Oxobutanoate + Thiamin diphosphate <=> 2-(alpha-Hydroxypropyl)thiamine diphosphate + CO2 (R10996, EC 1.2.4.4). Catalysed by 2-oxoisovalerate dehydrogenase E1 component subunit alpha: BCKDHA (137158782).
2-(alpha-Hydroxypropyl)thiamine diphosphate + Enzyme N6-(lipoyl)lysine <=> Enzyme N6-(S-propyldihydrolipoyl)lysine + Thiamin diphosphate (R10997, EC 1.2.4.4). Catalysed by 2-oxoisovalerate dehydrogenase E1 component subunit alpha: BCKDHA.
Enzyme N6-(S-propyldihydrolipoyl)lysine => Enzyme N6-(dihydrolipoyl)lysine + Propanoyl-CoA. Propanoyl-CoA + Enzyme N6-(dihydrolipoyl)lysine <=> CoA + Enzyme N6-(S-propyldihydrolipoyl)lysine (R10998, EC 2.3.1.168). Catalysed by 2-oxoisovalerate dehydrogenase E2 component (dihydrolipoyl transacylase): DBT (137146833).
Enzyme N6-(dihydrolipoyl)lysine => Enzyme N6-(lipoyl)lysine. Enzyme N6-(dihydrolipoyl)lysine + NAD+ <=> Enzyme N6-(lipoyl)lysine + NADH + H+ (R07618, EC 1.8.1.4). Catalysed by dihydrolipoyl dehydrogenase: DLD (137163935).
Acetyl-CoA => Malonyl-CoA. ATP + Acetyl-CoA + HCO3- <=> ADP + Orthophosphate + Malonyl-CoA (R00742, EC 6.4.1.2). Catalysed by acetyl-CoA carboxylase / biotin carboxylase 2: ACACB (137147414); acetyl-CoA carboxylase / biotin carboxylase 1: ACACA (137146630).
Malonyl-CoA => Acetyl-CoA. Malonyl-CoA <=> Acetyl-CoA + CO2 (R00233, EC 4.1.1.9). Catalysed by malonyl-CoA decarboxylase: MLYCD (137147795).
(S)-Methylmalonyl-CoA => Propanoyl-CoA. (S)-Methylmalonyl-CoA <=> Propanoyl-CoA + CO2 (R00923, EC 4.1.1.-). Catalysed by ethylmalonyl-CoA/methylmalonyl-CoA decarboxylase: ECHDC1 (137152231).
(S)-Methylmalonate semialdehyde => Propanoyl-CoA. (S)-Methylmalonate semialdehyde + CoA + NAD+ <=> Propanoyl-CoA + CO2 + NADH + H+ (R00935, EC 1.2.1.27). Catalysed by malonate-semialdehyde dehydrogenase (acetylating) / methylmalonate-semialdehyde dehydrogenase: ALDH6A1.
Succinate <=> Succinyl-CoA. GTP + Succinate + CoA <=> GDP + Orthophosphate + Succinyl-CoA (R00432, EC 6.2.1.4). Catalysed by succinyl-CoA synthetase alpha subunit: SUCLG1 (137157794); succinyl-CoA synthetase beta subunit: SUCLG2 (137148909), SUCLA2 (137163072).
2-Hydroxybutanoic acid <=> 2-Oxobutanoate. 2-Hydroxybutanoic acid + NAD+ <=> 2-Oxobutanoate + NADH + H+ (R01000, EC 1.1.1.27). Catalysed by L-lactate dehydrogenase: 137148113, LDHB (137160615).
